Starch metabolism in Mycoplasma buteonis ATCC 51371
Subsystem of EMBL GEMs Mycoplasma buteonis ATCC 51371, a genome-scale metabolic model of Mycoplasma buteonis ATCC 51371. It holds 3 reactions and 2 genes.
The model file names no subsystems; reactions are grouped by the subsystem or pathway that their identifiers have in BiGG, VMH, KEGG or MetaCyc, so a group may be only a fragment of its pathway.

- 499 H2O + Starch n=1200 repeat units (300 repeat units amylose, 900 repeat units amylopectin, corresponds to potatoe starch) => 100 D-Glucose + 100 Maltose + 300 Maltotriose in the extracellular space. Starch hydrolysis by alpha-1,4-amylase and alpha-1,6 pullulanase, encoded by WP_036452124.1 and WP_084177997.1.
- 199 H2O + Amylose (n=300 repeat units, alpha-1,4-glc) => 100 D-Glucose + 100 Maltose in the extracellular space. Amylose hydrolysis by alpha-1,4-amylase, encoded by WP_084177997.1.
- 399 H2O + Pullulan (n=1200 repeat units, alpha-1,4 and alph-1,6 bounds) => 400 Maltotriose in the extracellular space. Pullulane hydrolysis by alpha-1,6 pullulanase and ?, encoded by WP_036452124.1.